Purine metabolism - Lactobacillus sp. wkB8
KEGG pathway law00230
Organism: Lactobacillus sp. wkB8 (Prokaryotes > Bacteria > Bacilli > Lactobacillus)
The steps and any description are KEGG's general ones. This genome's genes are matched to them by orthology.
Only part of this genome's gene assignments is listed here.
Class: Metabolism > Nucleotide metabolism

[Guanine ribonucleotide biosynthesis, IMP => GDP,GTP (module M00050, partly present)]
(1) IMP => Xanthosine 5'-phosphate. IMP + NAD+ + H2O <=> Xanthosine 5'-phosphate + NADH + H+ (R01130, EC 1.1.1.205). Catalysed by IMP dehydrogenase: LACWKB8_0715.
(2) Xanthosine 5'-phosphate => GMP. ATP + Xanthosine 5'-phosphate + Ammonia <=> AMP + Diphosphate + GMP (R01230, EC 6.3.5.2). Catalysed by GMP synthase (glutamine-hydrolysing): LACWKB8_1454. Alternatively: ATP + Xanthosine 5'-phosphate + L-Glutamine + H2O <=> AMP + Diphosphate + GMP + L-Glutamate (R01231, EC 6.3.5.2). Catalysed by GMP synthase (glutamine-hydrolysing): LACWKB8_1454.
(3) GMP <=> GDP. ATP + GMP <=> ADP + GDP (R00332, EC 2.7.4.8). Catalysed by guanylate kinase: LACWKB8_1149, LACWKB8_1551.
(4) GDP <=> GTP. Reaction R00330.

[Adenine ribonucleotide biosynthesis, IMP => ADP,ATP (module M00049, partly present)]
(1) IMP => N6-(1,2-Dicarboxyethyl)-AMP. GTP + IMP + L-Aspartate <=> GDP + Orthophosphate + N6-(1,2-Dicarboxyethyl)-AMP (R01135, EC 6.3.4.4). Catalysed by adenylosuccinate synthase: LACWKB8_1754.
(2) N6-(1,2-Dicarboxyethyl)-AMP => AMP. N6-(1,2-Dicarboxyethyl)-AMP <=> Fumarate + AMP (R01083, EC 4.3.2.2). Catalysed by adenylosuccinate lyase: LACWKB8_1753.
(3) AMP <=> ADP. ATP + AMP <=> 2 ADP (R00127, EC 2.7.4.3). Catalysed by adenylate kinase: LACWKB8_1382.
(4) ADP <=> ATP. Reaction R00331.

[Further reactions]
  1-(5'-Phosphoribosyl)-5-amino-4-(N-succinocarboxamide)-imidazole <=> 1-(5'-Phosphoribosyl)-5-amino-4-imidazolecarboxamide. 1-(5'-Phosphoribosyl)-5-amino-4-(N-succinocarboxamide)-imidazole <=> Fumarate + 1-(5'-Phosphoribosyl)-5-amino-4-imidazolecarboxamide (R04559, EC 4.3.2.2). Catalysed by adenylosuccinate lyase: LACWKB8_1753.
  D-Ribose 5-phosphate => 5-Phospho-alpha-D-ribose 1-diphosphate. ATP + D-Ribose 5-phosphate <=> AMP + 5-Phospho-alpha-D-ribose 1-diphosphate (R01049, EC 2.7.6.1). Catalysed by ribose-phosphate pyrophosphokinase: LACWKB8_0185, LACWKB8_1491.
  1-(5'-Phosphoribosyl)-5-amino-4-imidazolecarboxamide <=> 5-Amino-4-imidazolecarboxyamide. 1-(5'-Phosphoribosyl)-5-amino-4-imidazolecarboxamide + Diphosphate <=> 5-Amino-4-imidazolecarboxyamide + 5-Phospho-alpha-D-ribose 1-diphosphate (R04378, EC 2.4.2.7). Catalysed by adenine phosphoribosyltransferase: LACWKB8_1064.
  Adenine => Hypoxanthine. Adenine + H2O <=> Hypoxanthine + Ammonia (R01244, EC 3.5.4.2). Catalysed by adenine deaminase: LACWKB8_1582.
  Hypoxanthine => IMP. IMP + Diphosphate <=> Hypoxanthine + 5-Phospho-alpha-D-ribose 1-diphosphate (R01132, EC 2.4.2.8). Catalysed by hypoxanthine phosphoribosyltransferase: LACWKB8_0521.
  Deoxyadenosine => dAMP. ATP + Deoxyadenosine <=> ADP + dAMP (R02089, EC 2.7.1.76). Catalysed by deoxyadenosine kinase: LACWKB8_1816.
  dAMP <=> dADP. ATP + dAMP <=> ADP + dADP (R01547, EC 2.7.4.3). Catalysed by adenylate kinase: LACWKB8_1382.
  AMP <=> Adenine. AMP + Diphosphate <=> Adenine + 5-Phospho-alpha-D-ribose 1-diphosphate (R00190, EC 2.4.2.7). Catalysed by adenine phosphoribosyltransferase: LACWKB8_1064.
  Xanthine => Xanthosine 5'-phosphate. Xanthosine 5'-phosphate + Diphosphate <=> Xanthine + 5-Phospho-alpha-D-ribose 1-diphosphate (R02142, EC 2.4.2.22, 2.4.2.8). Catalysed by hypoxanthine phosphoribosyltransferase: LACWKB8_0521; xanthine phosphoribosyltransferase: LACWKB8_1455.
  ATP => dATP. dATP + Thioredoxin disulfide + H2O <=> ATP + Thioredoxin (R02014, EC 1.17.4.2). Catalysed by ribonucleoside-triphosphate reductase (thioredoxin): LACWKB8_0090.
  GMP => IMP. IMP + Ammonia + NADP+ <=> GMP + NADPH + H+ (R01134, EC 1.7.1.7). Catalysed by GMP reductase: LACWKB8_1755.
  Guanine => GMP. GMP + Diphosphate <=> Guanine + 5-Phospho-alpha-D-ribose 1-diphosphate (R01229, EC 2.4.2.22, 2.4.2.8). Catalysed by hypoxanthine phosphoribosyltransferase: LACWKB8_0521; xanthine phosphoribosyltransferase: LACWKB8_1455.
  dGTP => dGMP. dGTP + H2O <=> dGMP + Diphosphate (R01855, EC 3.6.1.-). Catalysed by XTP/dITP diphosphohydrolase: LACWKB8_0466.
  Deoxyguanosine <=> dGMP. ATP + Deoxyguanosine <=> ADP + dGMP (R01967, EC 2.7.1.113). Catalysed by deoxyguanosine kinase: LACWKB8_1817.
  dGMP <=> dGDP. ATP + dGMP <=> ADP + dGDP (R02090, EC 2.7.4.8). Catalysed by guanylate kinase: LACWKB8_1149, LACWKB8_1551.
  N6-Succino-2-amino-2'-deoxyadenylate => dZMP. N6-Succino-2-amino-2'-deoxyadenylate <=> dZMP + Fumarate (R12851, EC 4.3.2.2). Catalysed by adenylosuccinate lyase: LACWKB8_1753.
  dZMP => dZDP. dZMP + ATP <=> dZDP + ADP (R12852, EC 2.7.4.8). Catalysed by guanylate kinase: LACWKB8_1149, LACWKB8_1551.
  GTP => Guanosine 3'-diphosphate 5'-triphosphate. ATP + GTP <=> AMP + Guanosine 3'-diphosphate 5'-triphosphate (R00429, EC 2.7.6.5). Catalysed by GTP diphosphokinase / guanosine-3',5'-bis(diphosphate) 3'-diphosphatase: LACWKB8_1005; GTP pyrophosphokinase: LACWKB8_0635.
  Guanosine 3',5'-bis(diphosphate) <=> GDP. Guanosine 3',5'-bis(diphosphate) + H2O <=> GDP + Diphosphate (R00336, EC 3.1.7.2). Catalysed by GTP diphosphokinase / guanosine-3',5'-bis(diphosphate) 3'-diphosphatase: LACWKB8_1005.
  GTP => dGTP. dGTP + Thioredoxin disulfide + H2O <=> GTP + Thioredoxin (R02020, EC 1.17.4.2). Catalysed by ribonucleoside-triphosphate reductase (thioredoxin): LACWKB8_0090.
  ITP => IMP. ITP + H2O <=> IMP + Diphosphate (R00720, EC 3.6.1.66). Catalysed by XTP/dITP diphosphohydrolase: LACWKB8_0466.
  ADP-ribose => D-Ribose 5-phosphate. ADP-ribose + H2O <=> AMP + D-Ribose 5-phosphate (R01054, EC 3.6.1.13, 3.6.1.-). Catalysed by ADP-ribose diphosphatase: LACWKB8_0848.
  alpha-D-Ribose 1-phosphate <=> D-Ribose 5-phosphate (R01057, EC 5.4.2.2). Catalysed by phosphoglucomutase: LACWKB8_0667.
  XTP => Xanthosine 5'-phosphate. XTP + H2O <=> Xanthosine 5'-phosphate + Diphosphate (R02720, EC 3.6.1.66). Catalysed by XTP/dITP diphosphohydrolase: LACWKB8_0466.
  dITP => 2'-Deoxyinosine 5'-phosphate. dITP + H2O <=> 2'-Deoxyinosine 5'-phosphate + Diphosphate (R03531, EC 3.6.1.66). Catalysed by XTP/dITP diphosphohydrolase: LACWKB8_0466.
  2',3'-Cyclic AMP => 3'-AMP. 2',3'-Cyclic AMP + H2O <=> 3'-AMP (R03537, EC 3.1.4.16). Catalysed by 2',3'-cyclic-nucleotide 2'-phosphodiesterase / 3'-nucleotidase: LACWKB8_0889.
  3'-AMP => Adenosine. 3'-AMP + H2O <=> Adenosine + Orthophosphate (R01562, EC 3.1.3.6). Catalysed by 2',3'-cyclic-nucleotide 2'-phosphodiesterase / 3'-nucleotidase: LACWKB8_0889.
  2',3'-Cyclic GMP => Guanosine 3'-phosphate. 2',3'-Cyclic GMP + H2O <=> Guanosine 3'-phosphate (R05135, EC 3.1.4.16). Catalysed by 2',3'-cyclic-nucleotide 2'-phosphodiesterase / 3'-nucleotidase: LACWKB8_0889.
  Guanosine 3'-phosphate => Guanosine. Guanosine 3'-phosphate + H2O <=> Guanosine + Orthophosphate (R02148, EC 3.1.3.6). Catalysed by 2',3'-cyclic-nucleotide 2'-phosphodiesterase / 3'-nucleotidase: LACWKB8_0889.

[Modules complete in this genome]
  PRPP biosynthesis, ribose-5P => PRPP (M00005)
